One subsystem of EMBL GEMs Fulvimarina manganoxydans CGMCC 1 10972, a genome-scale metabolic model of Fulvimarina manganoxydans CGMCC 1 10972: 9 reactions and 11 genes.
The model file names no subsystems; reactions are grouped by the subsystem or pathway that their identifiers have in BiGG, VMH, KEGG or MetaCyc, so a group may be only a fragment of its pathway.

1. Oxoglutarate dehydrogenase (dihydrolipoamide S-succinyltransferase), EC 2.3.1.61
   CoA + S Succinyldihydrolipoamide → Succinyl-CoA + Dihydrolipoamide  (cytosol)
   Genes: WP_084409100.1

2. Succinyl-CoA synthetase (ADP-forming), EC 6.2.1.5
   ATP + CoA + Succinate ⇌ ADP + Phosphate + Succinyl-CoA  (cytosol)
   Genes: (WP_084409094.1 and WP_084409097.1) or (WP_084409094.1 and WP_084411368.1) or (WP_084409097.1 and WP_084411370.1) or (WP_084411368.1 and WP_084411370.1)

3. Fumarase, EC 4.2.1.2
   Fumarate + H2O ⇌ L-Malate  (cytosol)
   Genes: WP_084409921.1

4. Malate dehydrogenase, EC 1.1.1.37
   L-Malate + NAD+ ⇌ H+ + NADH + Oxaloacetate  (cytosol)
   Genes: WP_084409093.1 or WP_084410075.1

5. Citrate synthase, EC 2.3.3.3
   Acetyl-CoA + H2O + Oxaloacetate → Citrate + CoA + H+  (cytosol)
   Genes: WP_084411528.1

6. Aconitase, EC 4.2.1.3
   Citrate ⇌ Isocitrate  (cytosol)
   Genes: WP_084408649.1

7. Aconitase (half-reaction B, Isocitrate hydro-lyase), EC 4.2.1.3
   Cis-Aconitate + H2O ⇌ Isocitrate  (cytosol)
   Genes: WP_084408649.1

8. Isocitrate dehydrogenase (NADP), EC 1.1.1.42
   Isocitrate + NADP+ ⇌ 2-Oxoglutarate + CO2 + NADPH  (cytosol)
   Genes: WP_084408924.1

9. Aconitase (half-reaction A, Citrate hydro-lyase), EC 4.2.1.3
   Citrate ⇌ Cis-Aconitate + H2O  (cytosol)
   Genes: WP_084408649.1

Subsystem: Citric Acid Cycle